Insect hormone biosynthesis - Macrobrachium rosenbergii (giant freshwater prawn)
KEGG pathway mrj00981
Organism: Macrobrachium rosenbergii (giant freshwater prawn) (Eukaryotes > Animals > other Arthropods > Crustaceans)
The steps and any description are KEGG's general ones. This genome's genes are matched to them by orthology.
Only part of this genome's gene assignments is listed here.
Class: Metabolism > Metabolism of terpenoids and polyketides

Juvenile hormone biosynthesis, insects, farnesyl-PP => juvenile hormone III (module M01047, partly present):
Step 1: trans,trans-Farnesyl diphosphate => (2E,6E)-Farnesol. Reaction R08144.
Step 2: (2E,6E)-Farnesol => 2-trans,6-trans-Farnesal. Reaction R03264.
Step 3: 2-trans,6-trans-Farnesal => Farnesoic acid. 2-trans,6-trans-Farnesal + NAD+ + H2O <=> Farnesoic acid + NADH + H+ (R08146, EC 1.2.1.3). Catalysed by aldehyde dehydrogenase (NAD+): 136825446, Aldh (136838686), 136851566.
Step 4: Farnesoic acid => Methyl farnesoate. Farnesoic acid + S-Adenosyl-L-methionine <=> Methyl farnesoate + S-Adenosyl-L-homocysteine (R08147, EC 2.1.1.325). Catalysed by juvenile hormone-III synthase: 136825966; farsoic acid methyltransferase: 136848819.
Step 5: Methyl farnesoate => Juvenile hormone III. Methyl farnesoate + [Reduced NADPH---hemoprotein reductase] + Oxygen <=> Juvenile hormone III + [Oxidized NADPH---hemoprotein reductase] + H2O (R08148, EC 1.14.14.127). Catalysed by methyl farnesoate epoxidase / farnesoate epoxidase: 136849924, 136849925.
Step 6: From the product of step 3: Farnesoic acid => Juvenile hormone III acid. Farnesoic acid + [Reduced NADPH---hemoprotein reductase] + Oxygen <=> Juvenile hormone III acid + [Oxidized NADPH---hemoprotein reductase] + H2O (R10925, EC 1.14.14.128). Catalysed by methyl farnesoate epoxidase / farnesoate epoxidase: 136849924, 136849925.
Step 7: Juvenile hormone III acid => Juvenile hormone III. Juvenile hormone III acid + S-Adenosyl-L-methionine <=> Juvenile hormone III + S-Adenosyl-L-homocysteine (R08151, EC 2.1.1.325). Catalysed by juvenile hormone-III synthase: 136825966.

Molting hormone biosynthesis, insects, 2,22,25-trideoxyecdysone => ecdysone => 20-hydroxyecdysone (module M01013, partly present):
Step 1: 2,22,25-Trideoxyecdysone <=> 2,22-Dideoxyecdysone (R08133, EC 1.14.-.-). Catalysed by ecdysteroid 25-hydroxylase: phtm (136833186).
Step 2: 2,22-Dideoxyecdysone => 2-Deoxyecdysone. 2,22-Dideoxyecdysone + Oxygen + 2 Reduced adrenal ferredoxin + 2 H+ <=> 2-Deoxyecdysone + 2 Oxidized adrenal ferredoxin + H2O (R08134, EC 1.14.15.44). Catalysed by 3-dehydro-2,22-dideoxyecdysone 22-hydroxylase: 136831279.
Step 3: 2-Deoxyecdysone <=> Ecdysone (R08135, EC 1.14.-.-). Catalysed by ecdysteroid 2-hydroxylase: sad (136840861).
Step 4: Ecdysone => 20-Hydroxyecdysone. Reaction R02374.

Further reactions:
Juvenile hormone III acid => (10S)-Juvenile hormone III acid diol. Juvenile hormone III acid + H2O <=> (10S)-Juvenile hormone III acid diol (R08152). Catalysed by juvenile hormone epoxide hydrolase: 136831313.
Juvenile hormone III => (10S)-Juvenile hormone III diol. Juvenile hormone III + H2O <=> (10S)-Juvenile hormone III diol (R08153). Catalysed by juvenile hormone epoxide hydrolase: 136831313.
20-Hydroxyecdysone <=> 20,26-Dihydroxyecdysone (R08143, EC 1.14.-.-). Catalysed by 26-hydroxylase: 136833184.
Cholesterol => 7-Dehydrocholesterol. Cholesterol + Oxygen + NADH + H+ <=> 7-Dehydrocholesterol + NAD+ + 2 H2O (R11007, EC 1.14.19.21). Catalysed by cholesterol 7-desaturase: nvd (136834212).
7-Dehydrocholesterol <=> 14alpha-Hydroxy-5beta-cholest-7-ene-3,6-dione (R08132). Catalysed by cytochrome P450 family 307 subfamily A: 136834213.
14alpha-Hydroxy-5beta-cholest-7-ene-3,6-dione <=> 2,22-Dideoxy-3-dehydroecdysone (R08136, EC 1.14.-.-). Catalysed by ecdysteroid 25-hydroxylase: phtm.
2,22-Dideoxy-3-dehydroecdysone => 3-Dehydro-2-deoxyecdysone. 2,22-Dideoxy-3-dehydroecdysone + Oxygen + 2 Reduced adrenal ferredoxin + 2 H+ <=> 3-Dehydro-2-deoxyecdysone + 2 Oxidized adrenal ferredoxin + H2O (R08138, EC 1.14.15.44). Catalysed by 3-dehydro-2,22-dideoxyecdysone 22-hydroxylase: 136831279.
3-Dehydro-2-deoxyecdysone <=> 3-Dehydroecdysone (R08139, EC 1.14.-.-). Catalysed by ecdysteroid 2-hydroxylase: sad.
Cholesterol => 7-Dehydrocholesterol. Cholesterol + Oxygen + NADPH + H+ <=> 7-Dehydrocholesterol + NADP+ + 2 H2O (R11008, EC 1.14.19.21). Catalysed by cholesterol 7-desaturase: nvd.
